# Fructose and mannose metabolism - Streptomyces camelliae
KEGG pathway scaj00051
Organism: Streptomyces camelliae (Prokaryotes > Bacteria > Actinomycetota > Streptomyces)
Projected from a reference pathway through KEGG orthologs, so not all of it need apply to this organism.
Class: Metabolism > Carbohydrate metabolism

GDP-Man biosynthesis, Fru-6P => GDP-Man (module M01000, complete in this genome):
1) D-Fructose 6-phosphate <=> D-Mannose 6-phosphate. D-Mannose 6-phosphate <=> D-Fructose 6-phosphate (R00772, EC 5.3.1.8). Catalysed by mannose-6-phosphate isomerase: manA (O1G22_25370).
2) D-Mannose 6-phosphate <=> D-Mannose 1-phosphate (R01818, EC 5.4.2.8). Catalysed by phosphomannomutase: O1G22_15910, O1G22_25355; mannose-1-phosphate guanylyltransferase / phosphomannomutase: O1G22_34860.
3) D-Mannose 1-phosphate => GDP-mannose. GTP + D-Mannose 1-phosphate <=> Diphosphate + GDP-mannose (R00885, EC 2.7.7.13). Catalysed by mannose-1-phosphate guanylyltransferase: O1G22_25305; mannose-1-phosphate guanylyltransferase / phosphomannomutase: O1G22_34860.

Further reactions:
D-Fructose => D-Fructose 6-phosphate. ATP + D-Fructose <=> ADP + D-Fructose 6-phosphate (R00760, EC 2.7.1.4). Catalysed by fructokinase: O1G22_09040, O1G22_31670.
D-Fructose 6-phosphate => D-Fructose 1,6-bisphosphate. ATP + D-Fructose 6-phosphate <=> ADP + D-Fructose 1,6-bisphosphate (R00756, EC 2.7.1.11). Catalysed by ATP-dependent phosphofructokinase / diphosphate-dependent phosphofructokinase: O1G22_13590, O1G22_30615, O1G22_35730.
D-Fructose 1,6-bisphosphate => D-Fructose 6-phosphate. D-Fructose 1,6-bisphosphate + H2O <=> D-Fructose 6-phosphate + Orthophosphate (R00762, EC 3.1.3.11). Catalysed by fructose-1,6-bisphosphatase II: glpX (O1G22_15355).
D-Fructose 6-phosphate <=> D-Fructose 1,6-bisphosphate. Diphosphate + D-Fructose 6-phosphate <=> Orthophosphate + D-Fructose 1,6-bisphosphate (R00764, EC 2.7.1.90). Catalysed by ATP-dependent phosphofructokinase / diphosphate-dependent phosphofructokinase: O1G22_13590, O1G22_30615, O1G22_35730.
D-Fructose 1,6-bisphosphate <=> D-Glyceraldehyde 3-phosphate. D-Fructose 1,6-bisphosphate <=> Glycerone phosphate + D-Glyceraldehyde 3-phosphate (R01068, EC 4.1.2.13). Catalysed by fructose-bisphosphate aldolase, class II: fbaA (O1G22_19490), O1G22_36905, O1G22_41110.
D-Glyceraldehyde 3-phosphate <=> Glycerone phosphate (R01015, EC 5.3.1.1). Catalysed by triosephosphate isomerase (TIM): tpiA (O1G22_31730).
D-Fructose 1-phosphate <=> Glycerone phosphate + D-Glyceraldehyde (R02568, EC 4.1.2.13). Catalysed by fructose-bisphosphate aldolase, class II: fbaA, O1G22_36905, O1G22_41110.
D-Fructose 1-phosphate => D-Fructose 1,6-bisphosphate. ATP + D-Fructose 1-phosphate <=> ADP + D-Fructose 1,6-bisphosphate (R13203, EC 2.7.1.56). Catalysed by 1-phosphofructokinase: pfkB (O1G22_24410).
D-Fructose => D-Fructose 1-phosphate. Protein N(pi)-phospho-L-histidine + D-Fructose <=> Protein histidine + D-Fructose 1-phosphate (R03232, EC 2.7.1.202). Catalysed by fructose PTS system EIIBC or EIIC component: O1G22_24415.
GDP-mannose => GDP-D-mannuronate. GDP-mannose + H2O + 2 NAD+ <=> GDP-D-mannuronate + 2 NADH + 2 H+ (R00880, EC 1.1.1.132). Catalysed by GDP-mannose 6-dehydrogenase: O1G22_01465.
L-Rhamnose <=> L-Rhamnulose (R02437, EC 5.3.1.14). Catalysed by L-rhamnose isomerase / sugar isomerase: rhaI (O1G22_05730).
L-Rhamnulose => L-Rhamnulose 1-phosphate. ATP + L-Rhamnulose <=> ADP + L-Rhamnulose 1-phosphate (R03014, EC 2.7.1.5). Catalysed by rhamnulokinase: O1G22_05740.
alpha-D-Glucose <=> D-Fructose (R00878, EC 5.3.1.5). Catalysed by xylose isomerase: xylA (O1G22_36040).
D-Sorbitol => alpha-D-Glucose. D-Sorbitol + Oxygen <=> alpha-D-Glucose + Hydrogen peroxide (R11620, EC 1.1.3.41). Catalysed by alditol oxidase: O1G22_09455.
L-Fuculose 1-phosphate => (S)-Lactaldehyde + Glycerone phosphate. L-Fuculose 1-phosphate <=> Glycerone phosphate + (S)-Lactaldehyde (R02262, EC 4.1.2.17). Catalysed by L-fuculose-phosphate aldolase: O1G22_32340.
D-Allose 6-phosphate <=> D-Allulose 6-phosphate (R09030, EC 5.3.1.6). Catalysed by ribose 5-phosphate isomerase B: O1G22_27875, O1G22_37480.
L-Fucose => L-Fucono-1,5-lactone. L-Fucose + NAD+ <=> L-Fucono-1,5-lactone + NADH + H+ (R08926, EC 1.1.1.122). Catalysed by D-threo-aldose 1-dehydrogenase: O1G22_03515, O1G22_06115, O1G22_40970.
L-Fucono-1,5-lactone => L-Fuconate. L-Fucono-1,5-lactone + H2O <=> L-Fuconate (R10689, EC 3.1.1.120). Catalysed by L-fucono-1,5-lactonase: O1G22_03485, O1G22_03565, O1G22_06105, O1G22_40965.
L-Fuconate => 2-Dehydro-3-deoxy-L-fuconate. L-Fuconate <=> 2-Dehydro-3-deoxy-L-fuconate + H2O (R03688, EC 4.2.1.68). Catalysed by L-fuconate dehydratase: O1G22_03480, O1G22_06125.
alpha-L-Fucopyranose <=> beta-L-Fucopyranose (R10764, EC 5.1.3.29). Catalysed by L-fucose mutarotase: O1G22_03490.
D-Mannitol 1-phosphate <=> Mannitol. D-Mannitol 1-phosphate + H2O <=> Mannitol + Orthophosphate (R02167, EC 3.1.3.22). Catalysed by mannitol-1-/sugar-/sorbitol-6-phosphatase: O1G22_29265, O1G22_33945.

Modules complete in this genome:
GDP-Man biosynthesis, Fru-6P => GDP-Man (M01000)
